Gluconeogenesis in Cognaticolwellia beringensis NB097-1

Genome GCF_002076895.1 (Gammaproteobacteria); 5 of 6 orthologous groups present.

- PpsA, Phosphoenolpyruvate synthase/pyruvate phosphate dikinase (COG0574; EC 2.7.9.1;EC 2.7.9.2): B5D82_RS18205 (WP_081153691.1, 792 aa)
  pyruvate + phosphate + ATP = phosphoenolpyruvate + AMP + diphosphate + H(+); pyruvate + ATP + H2O = phosphoenolpyruvate + AMP + phosphate + 2 H(+)
- PckA, Phosphoenolpyruvate carboxykinase, ATP-dependent (COG1866; EC 4.1.1.49): B5D82_RS09045 (WP_081150967.1, 536 aa)
  oxaloacetate + ATP = phosphoenolpyruvate + ADP + CO2
- Fbp, Fructose-1,6-bisphosphatase (COG0158; EC 3.1.3.11): B5D82_RS10765 (WP_081151452.1, 322 aa)
  beta-D-fructose 1,6-bisphosphate + H2O = beta-D-fructose 6-phosphate + phosphate
- FbpC, Fructose-1,6-bisphosphatase (COG3855; EC 3.1.3.11): B5D82_RS15270 (WP_216628996.1, 652 aa)
  beta-D-fructose 1,6-bisphosphate + H2O = beta-D-fructose 6-phosphate + phosphate
- SuhB, Archaeal fructose-1,6-bisphosphatase (COG0483; EC 3.1.3.11): B5D82_RS02410 (WP_081148923.1, 267 aa)
  beta-D-fructose 1,6-bisphosphate + H2O = beta-D-fructose 6-phosphate + phosphate
Not found in this genome: PckG (COG1274)
